CDP-diacylglycerol biosynthesis in Bradyrhizobium hipponense

Class: Phospholipid metabolism. Proteins placed by automatic annotation (unreviewed entries).

Sub-pathway: CDP-diacylglycerol from sn-glycerol 3-phosphate
Step 3 of 3: phosphatidate cytidylyltransferase (EC 2.7.7.41). Genes: FXV83_20915 (A0A5S4YMC1)
  a 1,2-diacyl-sn-glycero-3-phosphate + CTP + H(+) = a CDP-1,2-diacyl-sn-glycerol + diphosphate [RHEA:16229]
